Protein lipoylation via endogenous pathway in Pelosinus propionicus DSM 13327

Class: Protein modification. Proteins placed by automatic annotation (unreviewed entries).

Sub-pathway: protein N(6)-(lipoyl)lysine from octanoyl-[acyl-carrier-protein]
Step 1 of 2: lipoyl(octanoyl) transferase (EC 2.3.1.181). Genes: lipB (SAMN04490355_100658, A0A1I4I1Y5)
  octanoyl-[ACP] + L-lysyl-[protein] = N(6)-octanoyl-L-lysyl-[protein] + holo-[ACP] + H(+) [RHEA:17665]
Step 2 of 2: lipoyl synthase (EC 2.8.1.8). Genes: lipA (SAMN04490355_100657, A0A1I4I3R5)
  [[Fe-S] cluster scaffold protein carrying a second [4Fe-4S](2+) cluster] + N(6)-octanoyl-L-lysyl-[protein] + 2 oxidized [2Fe-2S]-[ferredoxin] + 2 S-adenosyl-L-methionine + 4 H(+) = [[Fe-S] cluster scaffold protein] + N(6)-[(R)-dihydrolipoyl]-L-lysyl-[protein] + 4 Fe(3+) + 2 hydrogen sulfide + 2 5'-deoxyadenosine + 2 L-methionine + 2 reduced [2Fe-2S]-[ferredoxin] [RHEA:16585]
Step 2 of 2: lipoyl synthase (EC 2.8.1.8); lipoyl(octanoyl) transferase (EC 2.3.1.181). Genes: lipB (SAMN04490355_100638, A0A1I4I353)
  [[Fe-S] cluster scaffold protein carrying a second [4Fe-4S](2+) cluster] + N(6)-octanoyl-L-lysyl-[protein] + 2 oxidized [2Fe-2S]-[ferredoxin] + 2 S-adenosyl-L-methionine + 4 H(+) = [[Fe-S] cluster scaffold protein] + N(6)-[(R)-dihydrolipoyl]-L-lysyl-[protein] + 4 Fe(3+) + 2 hydrogen sulfide + 2 5'-deoxyadenosine + 2 L-methionine + 2 reduced [2Fe-2S]-[ferredoxin] [RHEA:16585]
  octanoyl-[ACP] + L-lysyl-[protein] = N(6)-octanoyl-L-lysyl-[protein] + holo-[ACP] + H(+) [RHEA:17665]
